# Cell cycle > interphase > DNA replication > maturation > flap structure-specific endonuclease (FEN1)

Organism: Arabidopsis thaliana
Source: MapMan bin assignment (Mercator4 X4, Ensembl Plants 39)

Genes assigned to this bin (1):
- AT5G26680 (5'-3' exonuclease family protein)

Identifier: 13.2.2.4.2
Parent bin: Cell cycle > interphase > DNA replication > maturation
